One subsystem of 2027290.27 (emmamglass/ProbioticsAndWomensHealth), a genome-scale metabolic model of Providencia huaxiensis: 7 reactions and 7 genes.
The model file names no subsystems; reactions are grouped by the subsystem or pathway that their identifiers have in BiGG, VMH, KEGG or MetaCyc, so a group may be only a fragment of its pathway.
Gene identifiers with a prefix, such as prq:CYG50_11495, appear to be sequence matches in KEGG and can belong to other species.

1. glutarate-semialdehyde:NAD+ oxidoreductase, EC 1.2.1.20
   5-Oxopentanoate + H2O + NAD ⇌ Glutarate + NADH + 2 H+  (cytosol)
   Genes: prq:CYG50_11495 or prq:CYG50_12985

2. L-Lysine 2,3-aminomutase, EC 5.4.3.2
   L-Lysine ⇌ L-beta-Lysine  (cytosol)
   Genes: pbs:Plabr_0677

3. Acetyl-CoA:N6-hydroxy-L-lysine 6-acetyltransferase, EC 2.3.1.102
   N6-Hydroxy-L-lysine + Acetyl-CoA → N6-Acetyl-N6-hydroxylysine + CoA  (cytosol)
   Genes: hpel:HZS54_05520

4. D-Lysine:2-oxocarboxylate aminotransferase, EC 2.6.1.21
   D-Lysine + 2-Oxo acid ⇌ 2-Oxo-6-aminocaproate + D-Amino acid  (cytosol)
   Genes: prq:CYG50_02970

5. 2,5-Diaminohexanoate:NAD+ oxidoreductase (deaminating), EC 1.4.1.12
   2,5-Diaminohexanoate + H2O + NAD ⇌ 2-Amino-5-oxohexanoate + NADH + NH3 + H+  (cytosol)
   Genes: prq:CYG50_20115

6. 2,5-Diaminohexanoate:NADP+ oxidoreductase (deaminating), EC 1.4.1.12
   H2O + NADP + 2,5-Diaminohexanoate ⇌ NADPH + NH3 + H+ + 2-Amino-5-oxohexanoate  (cytosol)
   Genes: prq:CYG50_20115

7. Crotonyl-Coa Reductase (Nad+), EC 1.3.1.44, 1.3.8.1
   NAD + Butyryl-CoA ⇌ NADH + H+ + Crotonyl-CoA  (cytosol)
   Genes: prq:CYG50_08195

Genes: prq:CYG50_11495, prq:CYG50_12985, pbs:Plabr_0677, hpel:HZS54_05520, prq:CYG50_02970, prq:CYG50_20115, prq:CYG50_08195

Subsystem: Lysine degradation